Organism: Calamus simplicifolius
Source: MapMan bin assignment (PLAZA 5.0)

Genes assigned to this bin (1):
- CALSI_Maker00013645

MapMan bin: Protein biosynthesis > translation elongation > eEF2 mRNA-translocation factor activity > regulatory eEF2 diphthamide-modification > diphthamide biosynthesis protein (DPH2)
Identifier: 17.5.2.2.2
Parent bin: Protein biosynthesis > translation elongation > eEF2 mRNA-translocation factor activity > regulatory eEF2 diphthamide-modification
